Organism: Ibidorhyncha struthersii. Proteins placed by automatic annotation (unreviewed entries).

Member: heparosan-N-sulfate-glucuronate 5-epimerase (EC 5.1.3.17). Genes: Glce (IBISTR_R05323, A0A7K7UJV3)
  [heparosan-N-sulfate](n) = [heparan-N-sulfate](n) [RHEA:20197]
Member: [heparan sulfate]-glucosamine N-sulfotransferase (EC 2.8.2.8). Genes: Ndst1 (IBISTR_R07367, A0A7K7ULS3)
  alpha-D-glucosaminyl-[heparan sulfate](n) + 3'-phosphoadenylyl sulfate = N-sulfo-alpha-D-glucosaminyl-[heparan sulfate](n) + adenosine 3',5'-bisphosphate + 2 H(+) [RHEA:21980]
Other members. Genes: Ndst2 (IBISTR_R10563, A0A7K7TRP4), Ndst4 (IBISTR_R07294, A0A7K7UHI1)

Pathway: heparin biosynthesis (glycan metabolism) in Ibidorhyncha struthersii.
